Reactions with no subsystem in Lelliottia amnigena (part 2 of 4)
Subsystem of Lelliottia_amnigena_S10_bc10__testmultiplegenomes_RAST_fbamodel_SEED_model (TheMEMOLab/SalmonMicrobialGenomeAtlas_SMGA), a genome-scale metabolic model of Lelliottia amnigena. It holds 377 reactions and 359 genes.

reaction | equation | compartment | EC | gene rule | PMID
anteisopentadecanoyl-CDPdiacylglycerol:sn-glycerol-3-phosphate 3-phosphatidyltransferase | Glycerol-3-phosphate + CDP-1,2-dianteisopentadecanoylglycerol <=> CMP + Dianteisopentadecanoylphosphatidylglycerophosphate | cytosol_0 | 2.7.8.5 | Lelliottia_amnigena_S10_bc10__testmultiplegenomes.RAST.CDS.669 | -
anteisopentadecanoyl-Phosphatidylglycerophosphate phosphohydrolase | H2O + Dianteisopentadecanoylphosphatidylglycerophosphate => Phosphate + H+ + Dianteisopentadecanoylphosphatidylglycerol | cytosol_0 | 3.1.3.27 | Lelliottia_amnigena_S10_bc10__testmultiplegenomes.RAST.CDS.278 | -
glycerol-3-phosphate acyltransferase (C18:0) | H+ + Glycerol-3-phosphate + Octadecanoyl-ACP => ACP + 1-octadecanoyl-sn-glycerol 3-phosphate | cytosol_0 | 2.3.1.15 | Lelliottia_amnigena_S10_bc10__testmultiplegenomes.RAST.CDS.3151 or Lelliottia_amnigena_S10_bc10__testmultiplegenomes.RAST.CDS.3150 or Lelliottia_amnigena_S10_bc10__testmultiplegenomes.RAST.CDS.3149 | -
stearyl-ACP:[acyl-carrier-protein] transferase | CoA + H+ + Octodecanoyl-ACP <=> strcoa + ACP | cytosol_0 | 2.3.1.3 | Lelliottia_amnigena_S10_bc10__testmultiplegenomes.RAST.CDS.2358 or Lelliottia_amnigena_S10_bc10__testmultiplegenomes.RAST.CDS.4716 | -
acyl-[acyl-carrier-protein] synthetase  (n-C16:1) | ATP + ACP + hexadecenoate => PPi + AMP + 2 H+ + Hexadecenoyl-ACP | cytosol_0 | 6.2.1.20 | Lelliottia_amnigena_S10_bc10__testmultiplegenomes.RAST.CDS.1784 or Lelliottia_amnigena_S10_bc10__testmultiplegenomes.RAST.CDS.4718 or Lelliottia_amnigena_S10_bc10__testmultiplegenomes.RAST.CDS.1784 | -
glycerol-3-phosphate acyltransferase (C16:1) | 2 H+ + Glycerol-3-phosphate + Hexadecenoyl-ACP => ACP + 1-hexadec-9-enoyl-sn-glycerol 3-phosphate | cytosol_0 | 2.3.1.15 | Lelliottia_amnigena_S10_bc10__testmultiplegenomes.RAST.CDS.3151 or Lelliottia_amnigena_S10_bc10__testmultiplegenomes.RAST.CDS.3150 or Lelliottia_amnigena_S10_bc10__testmultiplegenomes.RAST.CDS.3149 | -
palmitate acyl carrier protein ligase | ATP + Palmitate + ACP => PPi + AMP + 2 H+ + Palmitoyl-ACP | cytosol_0 | 6.2.1.20 | Lelliottia_amnigena_S10_bc10__testmultiplegenomes.RAST.CDS.1784 or Lelliottia_amnigena_S10_bc10__testmultiplegenomes.RAST.CDS.1784 | -
glycerol-3-phosphate acyltransferase (C16:0) | 2 H+ + Glycerol-3-phosphate + Palmitoyl-ACP => ACP + 1-hexadecanoyl-sn-glycerol 3-phosphate | cytosol_0 | 2.3.1.15 | (Lelliottia_amnigena_S10_bc10__testmultiplegenomes.RAST.CDS.3149 or Lelliottia_amnigena_S10_bc10__testmultiplegenomes.RAST.CDS.3150 or Lelliottia_amnigena_S10_bc10__testmultiplegenomes.RAST.CDS.3151) or Lelliottia_amnigena_S10_bc10__testmultiplegenomes.RAST.CDS.4718 | -
acyl-[acyl-carrier-protein] synthetase  (n-C8:0) | ATP + octanoate + ACP => PPi + AMP + H+ + Octanoyl-ACP | cytosol_0 | 6.2.1.20, 6.2.1.47 | Lelliottia_amnigena_S10_bc10__testmultiplegenomes.RAST.CDS.1784 or Lelliottia_amnigena_S10_bc10__testmultiplegenomes.RAST.CDS.1784 | -
laurate acyl carrier protein ligase | ATP + ddca + ACP => PPi + AMP + H+ + Dodecanoyl-ACP | cytosol_0 | 6.2.1.20 | Lelliottia_amnigena_S10_bc10__testmultiplegenomes.RAST.CDS.4718 or Lelliottia_amnigena_S10_bc10__testmultiplegenomes.RAST.CDS.1784 or Lelliottia_amnigena_S10_bc10__testmultiplegenomes.RAST.CDS.1784 | -
glycerol-3-phosphate acyltransferase (C12:0) | Glycerol-3-phosphate + Dodecanoyl-ACP => ACP + 1-dodecanoyl-sn-glycerol 3-phosphate | cytosol_0 | 2.3.1.15 | (Lelliottia_amnigena_S10_bc10__testmultiplegenomes.RAST.CDS.3150 or Lelliottia_amnigena_S10_bc10__testmultiplegenomes.RAST.CDS.3151 or Lelliottia_amnigena_S10_bc10__testmultiplegenomes.RAST.CDS.3149) or Lelliottia_amnigena_S10_bc10__testmultiplegenomes.RAST.CDS.4718 | -
acyl-[acyl-carrier-protein] synthetase  (n-C14:1) | ATP + ACP + tetradecenoate => PPi + AMP + 2 H+ + Tetradecenoyl-ACP | cytosol_0 | 6.2.1.20 | Lelliottia_amnigena_S10_bc10__testmultiplegenomes.RAST.CDS.4718 | -
glycerol-3-phosphate acyltransferase (C14:1) | 2 H+ + Glycerol-3-phosphate + Tetradecenoyl-ACP => ACP + 1-tetradec-7-enoyl-sn-glycerol 3-phosphate | cytosol_0 | 2.3.1.15 | (Lelliottia_amnigena_S10_bc10__testmultiplegenomes.RAST.CDS.3151 or Lelliottia_amnigena_S10_bc10__testmultiplegenomes.RAST.CDS.3150 or Lelliottia_amnigena_S10_bc10__testmultiplegenomes.RAST.CDS.3149) or Lelliottia_amnigena_S10_bc10__testmultiplegenomes.RAST.CDS.4718 | -
Lysophospholipase L1 (2-acylglycerophosphotidate, n-C14:1) (periplasm) | H2O + 1-tetradec-7-enoyl-sn-glycerol 3-phosphate => 2 H+ + Glycerol-3-phosphate + tetradecenoate | cytosol_0 | 3.1.1.5 | Lelliottia_amnigena_S10_bc10__testmultiplegenomes.RAST.CDS.2604 | -
Phosphatidylglycerol synthase (n-C16:0) | Glycerol-3-phosphate + CDP-1,2-dihexadecanoylglycerol <=> CMP + Phosphatidylglycerophosphate dihexadecanoyl | cytosol_0 | 2.7.8.5 | Lelliottia_amnigena_S10_bc10__testmultiplegenomes.RAST.CDS.669 | -
phosphatidylglycerol phosphate phosphatase (n-C16:0) | H2O + Phosphatidylglycerophosphate dihexadecanoyl => Phosphate + H+ + Phosphatidylglycerol dihexadecanoyl | cytosol_0 | 3.1.3.27 | Lelliottia_amnigena_S10_bc10__testmultiplegenomes.RAST.CDS.278 | -
apolipoprotein N-acyltransferase (phosphatidylglycerol, periplasm) | applipoprotein + Phosphatidylglycerol dihexadecanoyl <=> H+ + Lipoprotein + 2-Acyl-sn-glycero-3-phosphoglycerol hexadecanoyl | cytosol_0 | - | Lelliottia_amnigena_S10_bc10__testmultiplegenomes.RAST.CDS.4207 | -
apolipoprotein N-acyltransferase (phosphatidylethanolamine, periplasm) | applipoprotein + phosphatidylethanolamine dihexadecanoyl <=> H+ + Lipoprotein + 2-Acyl-sn-glycero-3-phosphoethanolamine (n-C16:0) | cytosol_0 | - | Lelliottia_amnigena_S10_bc10__testmultiplegenomes.RAST.CDS.4207 | -
2-acyl-glycerophospho-ethanolamine acyltransferase (n-C16:0) | ATP + Palmitate + 2-Acyl-sn-glycero-3-phosphoethanolamine (n-C16:0) => PPi + AMP + H+ + phosphatidylethanolamine dihexadecanoyl | cytosol_0 | 2.3.1.40 | Lelliottia_amnigena_S10_bc10__testmultiplegenomes.RAST.CDS.1784 or Lelliottia_amnigena_S10_bc10__testmultiplegenomes.RAST.CDS.1784 | -
2-acyl-glycerophospho-glycerol acyltransferase (n-C16:0) | ATP + Palmitate + 2-Acyl-sn-glycero-3-phosphoglycerol hexadecanoyl => PPi + AMP + H+ + Phosphatidylglycerol dihexadecanoyl | cytosol_0 | 2.3.1.40 | Lelliottia_amnigena_S10_bc10__testmultiplegenomes.RAST.CDS.1784 or Lelliottia_amnigena_S10_bc10__testmultiplegenomes.RAST.CDS.1784 | -
Lysophospholipase L2 (2-acylglycerophosphoglycerol, n-C16:0) | H2O + 2-Acyl-sn-glycero-3-phosphoglycerol hexadecanoyl <=> H+ + Palmitate + Glycerophosphoglycerol | cytosol_0 | 3.1.1.5 | Lelliottia_amnigena_S10_bc10__testmultiplegenomes.RAST.CDS.2604 | -
Lysophospholipase L2 (2-acylglycerophosphotidate, n-C16:0) | H2O + 2-hexadecanoyl-sn-glycerol 3-phosphate <=> 2 H+ + Glycerol-3-phosphate + Palmitate | cytosol_0 | 3.1.1.5 | Lelliottia_amnigena_S10_bc10__testmultiplegenomes.RAST.CDS.2604 | -
Phosphatidylglycerol synthase (n-C18:1) | Glycerol-3-phosphate + CDP-1,2-dioctadec-11-enoylglycerol <=> CMP + Phosphatidylglycerophosphate dioctadec-11-enoyl | cytosol_0 | 2.7.8.5 | Lelliottia_amnigena_S10_bc10__testmultiplegenomes.RAST.CDS.669 | -
phosphatidylglycerol phosphate phosphatase (n-C18:1) | H2O + Phosphatidylglycerophosphate dioctadec-11-enoyl => Phosphate + H+ + Phosphatidylglycerol dioctadec-11-enoyl | cytosol_0 | 3.1.3.27 | Lelliottia_amnigena_S10_bc10__testmultiplegenomes.RAST.CDS.278 | -
Lysophospholipase L2 (2-acylglycerophosphotidate, n-C18:0) | H2O + 2-octadecanoyl-sn-glycerol 3-phosphate <=> 2 H+ + Glycerol-3-phosphate + ocdca | cytosol_0 | 3.1.1.5 | Lelliottia_amnigena_S10_bc10__testmultiplegenomes.RAST.CDS.2604 | -
isopentadecanoyl-glycerol-3-phosphate O-acyltransferase | Glycerol-3-phosphate + fa3coa => CoA + 1-isopentadecanoyl-sn-glycerol 3-phosphate | cytosol_0 | 2.3.1.15 | Lelliottia_amnigena_S10_bc10__testmultiplegenomes.RAST.CDS.3150 or Lelliottia_amnigena_S10_bc10__testmultiplegenomes.RAST.CDS.3151 or Lelliottia_amnigena_S10_bc10__testmultiplegenomes.RAST.CDS.3149 | -
Lysophospholipase L1 (2-acylglycerophosphotidate, n-C18:0) (periplasm) | H2O + 1-octadecanoyl-sn-glycerol 3-phosphate <=> H+ + Glycerol-3-phosphate + ocdca | cytosol_0 | 3.1.1.5 | Lelliottia_amnigena_S10_bc10__testmultiplegenomes.RAST.CDS.2604 | -
isohexadecanoyl-CDPdiacylglycerol:sn-glycerol-3-phosphate 3-phosphatidyltransferase | Glycerol-3-phosphate + CDP-1,2-diisohexadecanoylglycerol <=> CMP + Diisohexadecanoylphosphatidylglycerophosphate | cytosol_0 | 2.7.8.5 | Lelliottia_amnigena_S10_bc10__testmultiplegenomes.RAST.CDS.669 | -
isohexadecanoyl-Phosphatidylglycerophosphate phosphohydrolase | H2O + Diisohexadecanoylphosphatidylglycerophosphate => Phosphate + H+ + Diisohexadecanoylphosphatidylglycerol | cytosol_0 | 3.1.3.27 | Lelliottia_amnigena_S10_bc10__testmultiplegenomes.RAST.CDS.278 | -
Lysophospholipase L2 (2-acylglycerophosphotidate, n-C16:1) | H2O + 2-hexadec-9-enoyl-sn-glycerol 3-phosphate <=> 2 H+ + Glycerol-3-phosphate + hexadecenoate | cytosol_0 | 3.1.1.5 | Lelliottia_amnigena_S10_bc10__testmultiplegenomes.RAST.CDS.2604 | -
Phosphatidylglycerol synthase (n-C18:0) | Glycerol-3-phosphate + CDP-1,2-dioctadecanoylglycerol <=> CMP + Phosphatidylglycerophosphate dioctadecanoyl | cytosol_0 | 2.7.8.5 | Lelliottia_amnigena_S10_bc10__testmultiplegenomes.RAST.CDS.669 | -
phosphatidylglycerol phosphate phosphatase (n-C18:0) | H2O + Phosphatidylglycerophosphate dioctadecanoyl => Phosphate + H+ + Phosphatidylglycerol dioctadecanoyl | cytosol_0 | 3.1.3.27 | Lelliottia_amnigena_S10_bc10__testmultiplegenomes.RAST.CDS.278 | -
stearoyl-cardiolipin synthase | 2 Phosphatidylglycerol dioctadecanoyl => Glycerol + Stearoylcardiolipin (B. subtilis) | cytosol_0 | - | unknown gene | -
glycerol-3-phosphate acyltransferase (C14:0) | Glycerol-3-phosphate + Myristoyl-ACP => ACP + 1-tetradecanoyl-sn-glycerol 3-phosphate | cytosol_0 | 2.3.1.15 | Lelliottia_amnigena_S10_bc10__testmultiplegenomes.RAST.CDS.3150 or Lelliottia_amnigena_S10_bc10__testmultiplegenomes.RAST.CDS.3151 or Lelliottia_amnigena_S10_bc10__testmultiplegenomes.RAST.CDS.3149 | -
1-tetradecanoyl-sn-glycerol 3-phosphate O-acyltransferase (n-C14:0) | H+ + Myristoyl-ACP + 1-tetradecanoyl-sn-glycerol 3-phosphate => ACP + 1,2-ditetradecanoyl-sn-glycerol 3-phosphate | cytosol_0 | 2.3.1.51 | Lelliottia_amnigena_S10_bc10__testmultiplegenomes.RAST.CDS.1990 | -
CDP-diacylglycerol synthetase (n-C14:0) | CTP + 1,2-ditetradecanoyl-sn-glycerol 3-phosphate => PPi + H+ + CDP-1,2-ditetradecanoylglycerol | cytosol_0 | 2.7.7.41 | Lelliottia_amnigena_S10_bc10__testmultiplegenomes.RAST.CDS.3716 | -
Phosphatidylserine syntase (n-C14:0) | L-Serine + CDP-1,2-ditetradecanoylglycerol => CMP + 2 H+ + phosphatidylserine ditetradecanoyl | cytosol_0 | 2.7.8.8 | Lelliottia_amnigena_S10_bc10__testmultiplegenomes.RAST.CDS.1466 or Lelliottia_amnigena_S10_bc10__testmultiplegenomes.RAST.CDS.1467 | -
Phosphatidylserine decarboxylase (n-C14:0) | 2 H+ + phosphatidylserine ditetradecanoyl => CO2 + phosphatidylethanolamine ditetradecanoyl | cytosol_0 | 4.1.1.65 | Lelliottia_amnigena_S10_bc10__testmultiplegenomes.RAST.CDS.3275 or Lelliottia_amnigena_S10_bc10__testmultiplegenomes.RAST.CDS.3274 | -
CDP-Diacylglycerol pyrophostatase (n-C14:0) | H2O + CDP-1,2-ditetradecanoylglycerol => CMP + H+ + 1,2-ditetradecanoyl-sn-glycerol 3-phosphate | cytosol_0 | 3.6.1.26 | Lelliottia_amnigena_S10_bc10__testmultiplegenomes.RAST.CDS.2715 | -
Phosphatidylglycerol synthase (n-C14:0) | Glycerol-3-phosphate + CDP-1,2-ditetradecanoylglycerol <=> CMP + Phosphatidylglycerophosphate ditetradecanoyl | cytosol_0 | 2.7.8.5 | Lelliottia_amnigena_S10_bc10__testmultiplegenomes.RAST.CDS.669 | -
phosphatidylglycerol phosphate phosphatase (n-C14:0) | H2O + Phosphatidylglycerophosphate ditetradecanoyl => Phosphate + H+ + Phosphatidylglycerol ditetradecanoyl | cytosol_0 | 3.1.3.27 | Lelliottia_amnigena_S10_bc10__testmultiplegenomes.RAST.CDS.278 | -
Lysophospholipase L1 (2-acylglycerophosphotidate, n-C14:0) (periplasm) | H2O + 1-tetradecanoyl-sn-glycerol 3-phosphate <=> H+ + Glycerol-3-phosphate + Myristic acid | cytosol_0 | 3.1.1.5 | Lelliottia_amnigena_S10_bc10__testmultiplegenomes.RAST.CDS.2604 | -
isotetradecanoyl-glycerol-3-phosphate O-acyltransferase | Glycerol-3-phosphate + fa1coa => CoA + 1-isotetradecanoyl-sn-glycerol 3-phosphate | cytosol_0 | 2.3.1.15 | Lelliottia_amnigena_S10_bc10__testmultiplegenomes.RAST.CDS.3151 or Lelliottia_amnigena_S10_bc10__testmultiplegenomes.RAST.CDS.3150 or Lelliottia_amnigena_S10_bc10__testmultiplegenomes.RAST.CDS.3149 | -
myristoyl-glycerol-3-phosphate O-acyltransferase | Glycerol-3-phosphate + Myristoyl-CoA => CoA + 1-tetradecanoyl-sn-glycerol 3-phosphate | cytosol_0 | 2.3.1.15 | Lelliottia_amnigena_S10_bc10__testmultiplegenomes.RAST.CDS.3149 or Lelliottia_amnigena_S10_bc10__testmultiplegenomes.RAST.CDS.3150 or Lelliottia_amnigena_S10_bc10__testmultiplegenomes.RAST.CDS.3151 | -
glycerol-3-phosphate acyltransferase (C18:1) | 2 H+ + Glycerol-3-phosphate + Octadecenoyl-ACP => ACP + 1-octadec-11-enoyl-sn-glycerol 3-phosphate | cytosol_0 | 2.3.1.15 | Lelliottia_amnigena_S10_bc10__testmultiplegenomes.RAST.CDS.3149 or Lelliottia_amnigena_S10_bc10__testmultiplegenomes.RAST.CDS.3150 or Lelliottia_amnigena_S10_bc10__testmultiplegenomes.RAST.CDS.3151 | -
1-octadec-7-enoyl-sn-glycerol 3-phosphate O-acyltransferase (n-C18:1) | H+ + Octadecenoyl-ACP + 1-octadec-11-enoyl-sn-glycerol 3-phosphate => ACP + 1,2-dioctadec-11-enoyl-sn-glycerol 3-phosphate | cytosol_0 | 2.3.1.51 | Lelliottia_amnigena_S10_bc10__testmultiplegenomes.RAST.CDS.1990 | -
diacylglycerol kinase (n-C18:1) | ATP + 1,2-Diacyl-sn-glycerol dioctadec-11-enoyl <=> ADP + 1,2-dioctadec-11-enoyl-sn-glycerol 3-phosphate | cytosol_0 | 2.7.1.107 | Lelliottia_amnigena_S10_bc10__testmultiplegenomes.RAST.CDS.3152 | -
CDP-diacylglycerol synthetase (n-C18:1) | CTP + 1,2-dioctadec-11-enoyl-sn-glycerol 3-phosphate => PPi + H+ + CDP-1,2-dioctadec-11-enoylglycerol | cytosol_0 | 2.7.7.41 | Lelliottia_amnigena_S10_bc10__testmultiplegenomes.RAST.CDS.3716 | -
CDP-Diacylglycerol pyrophostatase (n-C18:1) | H2O + CDP-1,2-dioctadec-11-enoylglycerol => CMP + H+ + 1,2-dioctadec-11-enoyl-sn-glycerol 3-phosphate | cytosol_0 | 3.6.1.26 | Lelliottia_amnigena_S10_bc10__testmultiplegenomes.RAST.CDS.2715 | -
Phosphatidylserine syntase (n-C18:1) | L-Serine + CDP-1,2-dioctadec-11-enoylglycerol => CMP + 2 H+ + phosphatidylserine dioctadec-11-enoyl | cytosol_0 | 2.7.8.8 | Lelliottia_amnigena_S10_bc10__testmultiplegenomes.RAST.CDS.1467 or Lelliottia_amnigena_S10_bc10__testmultiplegenomes.RAST.CDS.1466 | -
Phosphatidylserine decarboxylase (n-C18:1) | 2 H+ + phosphatidylserine dioctadec-11-enoyl => CO2 + phosphatidylethanolamine dioctadec-11-enoyl | cytosol_0 | 4.1.1.65 | Lelliottia_amnigena_S10_bc10__testmultiplegenomes.RAST.CDS.3274 or Lelliottia_amnigena_S10_bc10__testmultiplegenomes.RAST.CDS.3275 | -
Phosphatidylglycerol synthase (n-C14:1) | Glycerol-3-phosphate + CDP-1,2-ditetradec-7-enoylglycerol <=> CMP + Phosphatidylglycerophosphate ditetradec-7-enoyl | cytosol_0 | 2.7.8.5 | Lelliottia_amnigena_S10_bc10__testmultiplegenomes.RAST.CDS.669 | -
phosphatidylglycerol phosphate phosphatase (n-C14:1) | H2O + Phosphatidylglycerophosphate ditetradec-7-enoyl => Phosphate + H+ + Phosphatidylglycerol ditetradec-7-enoyl | cytosol_0 | 3.1.3.27 | Lelliottia_amnigena_S10_bc10__testmultiplegenomes.RAST.CDS.278 | -
Lysophospholipase L2 (2-acylglycerophosphotidate, n-C14:0) | H2O + 2-tetradecanoyl-sn-glycerol 3-phosphate <=> 2 H+ + Glycerol-3-phosphate + Myristic acid | cytosol_0 | 3.1.1.5 | Lelliottia_amnigena_S10_bc10__testmultiplegenomes.RAST.CDS.2604 | -
Glycerophosphodiester phosphodiesterase (Glycerophosphoserine) | H2O + Glycerophosphoserine <=> L-Serine + H+ + Glycerol-3-phosphate | cytosol_0 | 3.1.4.46 | Lelliottia_amnigena_S10_bc10__testmultiplegenomes.RAST.CDS.2462 | -
isohexadecanoyl-CDPdiacylglycerol-serine O-phosphatidyltransferase | L-Serine + CDP-1,2-diisohexadecanoylglycerol => CMP + 2 H+ + Diisohexadecanoylphosphatidylserine | cytosol_0 | 2.7.8.8 | Lelliottia_amnigena_S10_bc10__testmultiplegenomes.RAST.CDS.1466 or Lelliottia_amnigena_S10_bc10__testmultiplegenomes.RAST.CDS.1467 | -
isohexadecanoyl-phosphatidylserine decarboxylase | 2 H+ + Diisohexadecanoylphosphatidylserine => CO2 + Diisohexadecanoylphosphatidylethanolamine | cytosol_0 | 4.1.1.65 | Lelliottia_amnigena_S10_bc10__testmultiplegenomes.RAST.CDS.3274 or Lelliottia_amnigena_S10_bc10__testmultiplegenomes.RAST.CDS.3275 | -
isotetradecanoyl-CDPdiacylglycerol-serine O-phosphatidyltransferase | L-Serine + CDP-1,2-diisotetradecanoylglycerol => CMP + 2 H+ + Diisotetradecanoylphosphatidylserine | cytosol_0 | 2.7.8.8 | Lelliottia_amnigena_S10_bc10__testmultiplegenomes.RAST.CDS.1467 or Lelliottia_amnigena_S10_bc10__testmultiplegenomes.RAST.CDS.1466 | -
isotetradecanoyl-phosphatidylserine decarboxylase | 2 H+ + Diisotetradecanoylphosphatidylserine => CO2 + Diisotetradecanoylphosphatidylethanolamine | cytosol_0 | 4.1.1.65 | Lelliottia_amnigena_S10_bc10__testmultiplegenomes.RAST.CDS.3274 or Lelliottia_amnigena_S10_bc10__testmultiplegenomes.RAST.CDS.3275 | -
L-Serine hydro-lyase (adding homocysteine) | L-Serine + Homocysteine <=> H2O + Cystathionine | cytosol_0 | 4.2.1.22 | Lelliottia_amnigena_S10_bc10__testmultiplegenomes.RAST.CDS.4951 or Lelliottia_amnigena_S10_bc10__testmultiplegenomes.RAST.CDS.4950 | -
Cystathionine L-homocysteine-lyase (deaminating) | H2O + Cystathionine => NH3 + Pyruvate + Homocysteine | cytosol_0 | 4.4.1.8 | Lelliottia_amnigena_S10_bc10__testmultiplegenomes.RAST.CDS.1981 or Lelliottia_amnigena_S10_bc10__testmultiplegenomes.RAST.CDS.1982 | -
Phosphatidylserine syntase (n-C16:1) | L-Serine + CDP-1,2-dihexadec-9-enoylglycerol => CMP + 2 H+ + phosphatidylserine dihexadec-9-enoyl | cytosol_0 | 2.7.8.8 | Lelliottia_amnigena_S10_bc10__testmultiplegenomes.RAST.CDS.1466 or Lelliottia_amnigena_S10_bc10__testmultiplegenomes.RAST.CDS.1467 | -
Phosphatidylserine decarboxylase (n-C16:1) | 2 H+ + phosphatidylserine dihexadec-9-enoyl => CO2 + phosphatidylethanolamine dihexadec-9enoyl | cytosol_0 | 4.1.1.65 | Lelliottia_amnigena_S10_bc10__testmultiplegenomes.RAST.CDS.3275 or Lelliottia_amnigena_S10_bc10__testmultiplegenomes.RAST.CDS.3274 | -
anteisopentadecanoyl-CDPdiacylglycerol-serine O-phosphatidyltransferase | L-Serine + CDP-1,2-dianteisopentadecanoylglycerol => CMP + 2 H+ + Dianteisopentadecanoylphosphatidylserine | cytosol_0 | 2.7.8.8 | Lelliottia_amnigena_S10_bc10__testmultiplegenomes.RAST.CDS.1467 or Lelliottia_amnigena_S10_bc10__testmultiplegenomes.RAST.CDS.1466 | -
anteisopentadecanoyl-phosphatidylserine decarboxylase | 2 H+ + Dianteisopentadecanoylphosphatidylserine => CO2 + Dianteisopentadecanoylphosphatidylethanolamine | cytosol_0 | 4.1.1.65 | Lelliottia_amnigena_S10_bc10__testmultiplegenomes.RAST.CDS.3275 or Lelliottia_amnigena_S10_bc10__testmultiplegenomes.RAST.CDS.3274 | -
anteisoheptadecanoyl-CDPdiacylglycerol-serine O-phosphatidyltransferase | L-Serine + CDP-1,2-dianteisoheptadecanoylglycerol => CMP + 2 H+ + Dianteisoheptadecanoylphosphatidylserine | cytosol_0 | 2.7.8.8 | Lelliottia_amnigena_S10_bc10__testmultiplegenomes.RAST.CDS.1467 or Lelliottia_amnigena_S10_bc10__testmultiplegenomes.RAST.CDS.1466 | -
anteisoheptadecanoyl-phosphatidylserine decarboxylase | 2 H+ + Dianteisoheptadecanoylphosphatidylserine => CO2 + Dianteisoheptadecanoylphosphatidylethanolamine | cytosol_0 | 4.1.1.65 | Lelliottia_amnigena_S10_bc10__testmultiplegenomes.RAST.CDS.3275 or Lelliottia_amnigena_S10_bc10__testmultiplegenomes.RAST.CDS.3274 | -
Phosphatidylserine syntase (n-C18:0) | L-Serine + CDP-1,2-dioctadecanoylglycerol => CMP + 2 H+ + phosphatidylserine dioctadecanoyl | cytosol_0 | 2.7.8.8 | Lelliottia_amnigena_S10_bc10__testmultiplegenomes.RAST.CDS.1467 or Lelliottia_amnigena_S10_bc10__testmultiplegenomes.RAST.CDS.1466 | -
Phosphatidylserine decarboxylase (n-C18:0) | 2 H+ + phosphatidylserine dioctadecanoyl => CO2 + phosphatidylethanolamine dioctadecanoyl | cytosol_0 | 4.1.1.65 | Lelliottia_amnigena_S10_bc10__testmultiplegenomes.RAST.CDS.3275 or Lelliottia_amnigena_S10_bc10__testmultiplegenomes.RAST.CDS.3274 | -
Phosphatidylserine syntase (n-C12:0) | L-Serine + CDP-1,2-didodecanoylglycerol => CMP + 2 H+ + phosphatidylserine didodecanoyl | cytosol_0 | 2.7.8.8 | Lelliottia_amnigena_S10_bc10__testmultiplegenomes.RAST.CDS.1467 or Lelliottia_amnigena_S10_bc10__testmultiplegenomes.RAST.CDS.1466 | -
Phosphatidylserine decarboxylase (n-C12:0) | 2 H+ + phosphatidylserine didodecanoyl => CO2 + phosphatidylethanolamine didodecanoyl | cytosol_0 | 4.1.1.65 | Lelliottia_amnigena_S10_bc10__testmultiplegenomes.RAST.CDS.3275 or Lelliottia_amnigena_S10_bc10__testmultiplegenomes.RAST.CDS.3274 | -
isopentadecanoyl-CDPdiacylglycerol-serine O-phosphatidyltransferase | L-Serine + CDP-1,2-diisopentadecanoylglycerol => CMP + 2 H+ + Diisopentadecanoylphosphatidylserine | cytosol_0 | 2.7.8.8 | Lelliottia_amnigena_S10_bc10__testmultiplegenomes.RAST.CDS.1467 or Lelliottia_amnigena_S10_bc10__testmultiplegenomes.RAST.CDS.1466 | -
isopentadecanoyl-phosphatidylserine decarboxylase | 2 H+ + Diisopentadecanoylphosphatidylserine => CO2 + Diisopentadecanoylphosphatidylethanolamine | cytosol_0 | 4.1.1.65 | Lelliottia_amnigena_S10_bc10__testmultiplegenomes.RAST.CDS.3274 or Lelliottia_amnigena_S10_bc10__testmultiplegenomes.RAST.CDS.3275 | -
isoheptadecanoyl-CDPdiacylglycerol-serine O-phosphatidyltransferase | L-Serine + CDP-1,2-diisoheptadecanoylglycerol => CMP + 2 H+ + Diisoheptadecanoylphosphatidylserine | cytosol_0 | 2.7.8.8 | Lelliottia_amnigena_S10_bc10__testmultiplegenomes.RAST.CDS.1466 or Lelliottia_amnigena_S10_bc10__testmultiplegenomes.RAST.CDS.1467 | -
isoheptadecanoyl-phosphatidylserine decarboxylase | 2 H+ + Diisoheptadecanoylphosphatidylserine => CO2 + Diisoheptadecanoylphosphatidylethanolamine | cytosol_0 | 4.1.1.65 | Lelliottia_amnigena_S10_bc10__testmultiplegenomes.RAST.CDS.3275 or Lelliottia_amnigena_S10_bc10__testmultiplegenomes.RAST.CDS.3274 | -
Phosphatidylserine syntase (n-C14:1) | L-Serine + CDP-1,2-ditetradec-7-enoylglycerol => CMP + 2 H+ + phosphatidylserine ditetradec-7-enoyl | cytosol_0 | 2.7.8.8 | Lelliottia_amnigena_S10_bc10__testmultiplegenomes.RAST.CDS.1466 or Lelliottia_amnigena_S10_bc10__testmultiplegenomes.RAST.CDS.1467 | -
Phosphatidylserine decarboxylase (n-C14:1) | 2 H+ + phosphatidylserine ditetradec-7-enoyl => CO2 + phosphatidylethanolamine ditetradec-7-enoyl | cytosol_0 | 4.1.1.65 | Lelliottia_amnigena_S10_bc10__testmultiplegenomes.RAST.CDS.3274 or Lelliottia_amnigena_S10_bc10__testmultiplegenomes.RAST.CDS.3275 | -
Phosphatidylserine syntase (n-C16:0) | L-Serine + CDP-1,2-dihexadecanoylglycerol => CMP + 2 H+ + phosphatidylserine dihexadecanoyl | cytosol_0 | 2.7.8.8 | Lelliottia_amnigena_S10_bc10__testmultiplegenomes.RAST.CDS.1467 or Lelliottia_amnigena_S10_bc10__testmultiplegenomes.RAST.CDS.1466 | -
Phosphatidylserine decarboxylase (n-C16:0) | 2 H+ + phosphatidylserine dihexadecanoyl => CO2 + phosphatidylethanolamine dihexadecanoyl | cytosol_0 | 4.1.1.65 | Lelliottia_amnigena_S10_bc10__testmultiplegenomes.RAST.CDS.3275 or Lelliottia_amnigena_S10_bc10__testmultiplegenomes.RAST.CDS.3274 | -
anteisoheptadecanoyl-glycerol-3-phosphate O-acyltransferase | Glycerol-3-phosphate + fa12coa => CoA + 1-anteisoheptadecanoyl-sn-glycerol 3-phosphate | cytosol_0 | 2.3.1.15 | Lelliottia_amnigena_S10_bc10__testmultiplegenomes.RAST.CDS.3150 or Lelliottia_amnigena_S10_bc10__testmultiplegenomes.RAST.CDS.3151 or Lelliottia_amnigena_S10_bc10__testmultiplegenomes.RAST.CDS.3149 | -
glycerol 3 phosphate acyl coa acyltransferase 16 0 | H+ + Glycerol-3-phosphate + Palmitoyl-CoA => CoA + 1-hexadecanoyl-sn-glycerol 3-phosphate | cytosol_0 | 2.3.1.15 | Lelliottia_amnigena_S10_bc10__testmultiplegenomes.RAST.CDS.3151 or Lelliottia_amnigena_S10_bc10__testmultiplegenomes.RAST.CDS.3150 or Lelliottia_amnigena_S10_bc10__testmultiplegenomes.RAST.CDS.3149 | -
anteisoheptadecanoyl-CDPdiacylglycerol:sn-glycerol-3-phosphate 3-phosphatidyltransferase | Glycerol-3-phosphate + CDP-1,2-dianteisoheptadecanoylglycerol <=> CMP + Dianteisoheptadecanoylphosphatidylglycerophosphate | cytosol_0 | 2.7.8.5 | Lelliottia_amnigena_S10_bc10__testmultiplegenomes.RAST.CDS.669 | -
anteisoheptadecanoyl-Phosphatidylglycerophosphate phosphohydrolase | H2O + Dianteisoheptadecanoylphosphatidylglycerophosphate => Phosphate + H+ + Dianteisoheptadecanoylphosphatidylglycerol | cytosol_0 | 3.1.3.27 | Lelliottia_amnigena_S10_bc10__testmultiplegenomes.RAST.CDS.278 | -
isoheptadecanoyl-CDPdiacylglycerol:sn-glycerol-3-phosphate 3-phosphatidyltransferase | Glycerol-3-phosphate + CDP-1,2-diisoheptadecanoylglycerol <=> CMP + Diisoheptadecanoylphosphatidylglycerophosphate | cytosol_0 | 2.7.8.5 | Lelliottia_amnigena_S10_bc10__testmultiplegenomes.RAST.CDS.669 | -
isoheptadecanoyl-Phosphatidylglycerophosphate phosphohydrolase | H2O + Diisoheptadecanoylphosphatidylglycerophosphate => Phosphate + H+ + Diisoheptadecanoylphosphatidylglycerol | cytosol_0 | 3.1.3.27 | Lelliottia_amnigena_S10_bc10__testmultiplegenomes.RAST.CDS.278 | -
Lysophospholipase L1 (2-acylglycerophosphotidate, n-C16:1) (periplasm) | H2O + 1-hexadec-9-enoyl-sn-glycerol 3-phosphate <=> 2 H+ + Glycerol-3-phosphate + hexadecenoate | cytosol_0 | 3.1.1.5 | Lelliottia_amnigena_S10_bc10__testmultiplegenomes.RAST.CDS.2604 | -
isotetradecanoyl-CDPdiacylglycerol:sn-glycerol-3-phosphate 3-phosphatidyltransferase | Glycerol-3-phosphate + CDP-1,2-diisotetradecanoylglycerol <=> CMP + Diisotetradecanoylphosphatidylglycerophosphate | cytosol_0 | 2.7.8.5 | Lelliottia_amnigena_S10_bc10__testmultiplegenomes.RAST.CDS.669 | -
isotetradecanoyl-Phosphatidylglycerophosphate phosphohydrolase | H2O + Diisotetradecanoylphosphatidylglycerophosphate => Phosphate + H+ + Diisotetradecanoylphosphatidylglycerol | cytosol_0 | 3.1.3.27 | Lelliottia_amnigena_S10_bc10__testmultiplegenomes.RAST.CDS.278 | -
Phosphatidylglycerol synthase (n-C12:0) | Glycerol-3-phosphate + CDP-1,2-didodecanoylglycerol <=> CMP + Phosphatidylglycerophosphate didodecanoyl | cytosol_0 | 2.7.8.5 | Lelliottia_amnigena_S10_bc10__testmultiplegenomes.RAST.CDS.669 | -
phosphatidylglycerol phosphate phosphatase (n-C14:0) | H2O + Phosphatidylglycerophosphate didodecanoyl => Phosphate + H+ + Phosphatidylglycerol didodecanoyl | cytosol_0 | 3.1.3.27 | Lelliottia_amnigena_S10_bc10__testmultiplegenomes.RAST.CDS.278 | -
Phosphatidylglycerol synthase (n-C16:1) | Glycerol-3-phosphate + CDP-1,2-dihexadec-9-enoylglycerol <=> CMP + Phosphatidylglycerophosphate dihexadec-9-enoyl | cytosol_0 | 2.7.8.5 | Lelliottia_amnigena_S10_bc10__testmultiplegenomes.RAST.CDS.669 | -
phosphatidylglycerol phosphate phosphatase (n-C16:1) | H2O + Phosphatidylglycerophosphate dihexadec-9-enoyl => Phosphate + H+ + Phosphatidylglycerol dihexadec-9-enoyl | cytosol_0 | 3.1.3.27 | Lelliottia_amnigena_S10_bc10__testmultiplegenomes.RAST.CDS.278 | -
Lysophospholipase L1 (2-acylglycerophosphoglycerol, n-C16:1) (periplasm) | H2O + 1-Acyl-sn-glycero-3-phosphoglycerol hexadec-9-enoyl <=> H+ + Glycerophosphoglycerol + hexadecenoate | cytosol_0 | 3.1.1.5 | Lelliottia_amnigena_S10_bc10__testmultiplegenomes.RAST.CDS.2604 | -
Glycerophosphodiester phosphodiesterase (Glycerophosphoglycerol) | H2O + Glycerophosphoglycerol => H+ + Glycerol-3-phosphate + Glycerol | cytosol_0 | 3.1.4.46 | Lelliottia_amnigena_S10_bc10__testmultiplegenomes.RAST.CDS.2462 | -
Lysophospholipase L2 (2-acylglycerophosphoglycerol, n-C12:0) | H2O + 2-Acyl-sn-glycero-3-phosphoglycerol dodecanoyl <=> H+ + ddca + Glycerophosphoglycerol | cytosol_0 | 3.1.1.5 | Lelliottia_amnigena_S10_bc10__testmultiplegenomes.RAST.CDS.2604 | -
Lysophospholipase L1 (2-acylglycerophosphoethanolamine, n-C12:0) (periplasm) | H2O + 1-Acyl-sn-glycero-3-phosphoethanolamine dodecanoyl <=> H+ + Glycerophosphoethanolamine + ddca | cytosol_0 | 3.1.1.5 | Lelliottia_amnigena_S10_bc10__testmultiplegenomes.RAST.CDS.2604 | -
Lysophospholipase L2 (2-acylglycerophosphoethanolamine, n-C18:1) | H2O + 2-Acyl-sn-glycero-3-phosphoethanolamine octadec-11-enoyl <=> H+ + Glycerophosphoethanolamine + octadecenoate | cytosol_0 | 3.1.1.5 | Lelliottia_amnigena_S10_bc10__testmultiplegenomes.RAST.CDS.2604 | -
Lysophospholipase L2 (2-acylglycerophosphoethanolamine, n-C18:0) | H2O + 2-Acyl-sn-glycero-3-phosphoethanolamine (n-C18:0) <=> H+ + Glycerophosphoethanolamine + ocdca | cytosol_0 | 3.1.1.5 | Lelliottia_amnigena_S10_bc10__testmultiplegenomes.RAST.CDS.2604 | -
Lysophospholipase L1 (2-acylglycerophosphoethanolamine, n-C14:0) (periplasm) | H2O + 1-Acyl-sn-glycero-3-phosphoethanolamine tetradecanoyl <=> H+ + Glycerophosphoethanolamine + Myristic acid | cytosol_0 | 3.1.1.5 | Lelliottia_amnigena_S10_bc10__testmultiplegenomes.RAST.CDS.2604 | -
Lysophospholipase L1 (2-acylglycerophosphoethanolamine, n-C16:0) (periplasm) | H2O + 1-Acyl-sn-glycero-3-phosphoethanolamine hexadecanoyl <=> H+ + Palmitate + Glycerophosphoethanolamine | cytosol_0 | 3.1.1.5 | Lelliottia_amnigena_S10_bc10__testmultiplegenomes.RAST.CDS.2604 | -
Lysophospholipase L1 (2-acylglycerophosphoglycerol, n-C16:0) (periplasm) | H2O + 1-Acyl-sn-glycero-3-phosphoglycerol hexadecanoyl <=> H+ + Palmitate + Glycerophosphoglycerol | cytosol_0 | 3.1.1.5 | Lelliottia_amnigena_S10_bc10__testmultiplegenomes.RAST.CDS.2604 | -
Lysophospholipase L1 (2-acylglycerophosphoglycerol, n-C18:0) (periplasm) | H2O + 1-Acyl-sn-glycero-3-phosphoglycerol octadecanoyl <=> H+ + ocdca + Glycerophosphoglycerol | cytosol_0 | 3.1.1.5 | Lelliottia_amnigena_S10_bc10__testmultiplegenomes.RAST.CDS.2604 | -
2-acyl-glycerophospho-ethanolamine acyltransferase (n-C18:0) | ATP + ocdca + 2-Acyl-sn-glycero-3-phosphoethanolamine (n-C18:0) => PPi + AMP + H+ + phosphatidylethanolamine dioctadecanoyl | cytosol_0 | 2.3.1.40 | Lelliottia_amnigena_S10_bc10__testmultiplegenomes.RAST.CDS.1784 or Lelliottia_amnigena_S10_bc10__testmultiplegenomes.RAST.CDS.1784 | -
2-acyl-glycerophospho-glycerol acyltransferase (n-C18:0) | ATP + ocdca + 2-Acyl-sn-glycero-3-phosphoglycerol octadecanoyl => PPi + AMP + H+ + Phosphatidylglycerol dioctadecanoyl | cytosol_0 | 2.3.1.40 | Lelliottia_amnigena_S10_bc10__testmultiplegenomes.RAST.CDS.1784 or Lelliottia_amnigena_S10_bc10__testmultiplegenomes.RAST.CDS.1784 | -
Phospholipase A1 (phosphatidate, n-C18:0) (periplasm) | H2O + 1,2-dioctadecanoyl-sn-glycerol 3-phosphate <=> H+ + ocdca + 2-octadecanoyl-sn-glycerol 3-phosphate | cytosol_0 | 3.1.1.32 | Lelliottia_amnigena_S10_bc10__testmultiplegenomes.RAST.CDS.2610 | -
Lysophospholipase L2 (2-acylglycerophosphoglycerol, n-C18:0) | H2O + 2-Acyl-sn-glycero-3-phosphoglycerol octadecanoyl <=> H+ + ocdca + Glycerophosphoglycerol | cytosol_0 | 3.1.1.5 | Lelliottia_amnigena_S10_bc10__testmultiplegenomes.RAST.CDS.2604 | -
Lysophospholipase L1 (2-acylglycerophosphoglycerol, n-C14:1) (periplasm) | H2O + 1-Acyl-sn-glycero-3-phosphoglycerol tetradec-7-enoyl <=> H+ + Glycerophosphoglycerol + tetradecenoate | cytosol_0 | 3.1.1.5 | Lelliottia_amnigena_S10_bc10__testmultiplegenomes.RAST.CDS.2604 | -
Lysophospholipase L2 (2-acylglycerophosphoglycerol, n-C14:0) | H2O + 2-Acyl-sn-glycero-3-phosphoglycerol tetradecanoyl <=> H+ + Glycerophosphoglycerol + Myristic acid | cytosol_0 | 3.1.1.5 | Lelliottia_amnigena_S10_bc10__testmultiplegenomes.RAST.CDS.2604 | -
Lysophospholipase L2 (2-acylglycerophosphoglycerol, n-C18:1) | H2O + 2-Acyl-sn-glycero-3-phosphoglycerol octadec-11-enoyl <=> H+ + Glycerophosphoglycerol + octadecenoate | cytosol_0 | 3.1.1.5 | Lelliottia_amnigena_S10_bc10__testmultiplegenomes.RAST.CDS.2604 | -
Lysophospholipase L1 (2-acylglycerophosphoglycerol, n-C12:0) (periplasm) | H2O + 1-Acyl-sn-glycero-3-phosphoglycerol dodecanoyl <=> H+ + ddca + Glycerophosphoglycerol | cytosol_0 | 3.1.1.5 | Lelliottia_amnigena_S10_bc10__testmultiplegenomes.RAST.CDS.2604 | -
Lysophospholipase L1 (2-acylglycerophosphoglycerol, n-C14:0) (periplasm) | H2O + 1-Acyl-sn-glycero-3-phosphoglycerol tetradecanoyl <=> H+ + Glycerophosphoglycerol + Myristic acid | cytosol_0 | 3.1.1.5 | Lelliottia_amnigena_S10_bc10__testmultiplegenomes.RAST.CDS.2604 | -
Lysophospholipase L1 (2-acylglycerophosphoglycerol, n-C18:1) (periplasm) | H2O + 1-Acyl-sn-glycero-3-phosphoglycerol octadec-11-enoyl <=> H+ + Glycerophosphoglycerol + octadecenoate | cytosol_0 | 3.1.1.5 | Lelliottia_amnigena_S10_bc10__testmultiplegenomes.RAST.CDS.2604 | -